Gut microbiome atlas model msp_0094: Reactions with no subsystem (part 1 of 3)
Organism: unclassified Roseburia (metagenomic species pangenome msp_0094)
478 reactions.

- 2 Melitose <-> Sucrose + 1F-alpha-D-Galactosylraffinose in the cytosol. Raffinose:raffinose alpha-D-galactosyltransferase (EC 2.4.1.166), no gene assigned.
- NADH + H+ + CoA-disulfide -> NAD + 2 CoA in the cytosol. CoA:NAD+ oxidoreductase (EC 1.8.1.14), no gene assigned.
- Phosphate + PPi -> H2O + Triphosphate in the cytosol. Triphosphate phosphohydrolase (EC 3.6.1.25, 3.6.1.1), no gene assigned.
- ADP + H+ + Triphosphate -> ATP + PPi in the cytosol. ATP:polyphosphate phosphotransferase (EC 2.7.4.1), no gene assigned.
- AMP + H+ + Triphosphate <-> ADP + PPi in the cytosol. adenylate kinase (Inorganic triphosphate) (EC 2.7.4.3), no gene assigned.
- ATP + D-Fructose -> ADP + D-fructose-6-phosphate in the cytosol. ATP:D-fructose 6-phosphotransferase (EC 2.7.1.1, 2.7.1.4), no gene assigned.
- PPi + D-fructose-6-phosphate -> Phosphate + H+ + D-fructose-1,6-bisphosphate in the cytosol. Pyrophosphate:D-fructose-6-phosphate 1-phosphotransferase (EC 2.7.1.90), no gene assigned.
- CTP + D-fructose-6-phosphate -> CDP + D-fructose-1,6-bisphosphate in the cytosol. CTP:D-fructose-6-phosphate 1-phosphotransferase (EC 2.7.1.11), no gene assigned.
- Phosphoenolpyruvate + CDP -> Pyruvate + CTP in the cytosol. CTP:pyruvate O2-phosphotransferase (EC 2.7.1.40), no gene assigned.
- H2O + Cystathionine <-> NH3 + Pyruvate + Homocysteine in the cytosol. Cystathionine L-homocysteine-lyase (deaminating) (EC 4.4.1.8), no gene assigned.
- TPP + ALCTT <-> Pyruvate + 2-Hydroxyethyl-ThPP in the cytosol. 2-Acetolactate pyruvate-lyase (carboxylating) (EC 2.2.1.6), no gene assigned.
- CoA + Pyruvate + Oxidizedferredoxin -> CO2 + Acetyl-CoA + H+ + Reducedferredoxin in the cytosol. rxn05938 (EC 1.2.7.1), no gene assigned.
- Acetyl-CoA + Maltose -> CoA + Acetyl-maltose in the cytosol. Acetyl-CoA:maltose O-acetyltransferase (EC 2.3.1.79), no gene assigned.
- Acetyl-CoA + Bekanamycin -> CoA + H+ + N6'-Acetylkanamycin-B in the cytosol. Acetyl-CoA:kanamycin-B N6'-acetyltransferase (EC 2.3.1.82), no gene assigned.
- Acetyl-CoA + Carboxybiotin-carboxyl-carrier protein -> Malonyl-CoA + Holo-[carboxylase] in the cytosol. Acetyl-CoA:carbon-dioxide ligase (ADP-forming) (EC 6.4.1.2), no gene assigned.
- 54.613 H2O + 59.98 ATP + 0.001787 NAD + 4.5e-05 NADH + 0.000335 NADPH + 0.000112 NADP + 0.000168 CoA + 0.01128 NH3 + 0.000223 FAD + 0.000223 Pyridoxal phosphate + 0.000223 S-Adenosyl-L-methionine + 0.000279 Acetyl-CoA + 0.2557 L-Glutamate + 0.000223 Heme + 0.003008 Mn2+ + 0.5953 Glycine + 0.003008 Zn2+ + 0.4991 L-Alanine + 0.2091 GTP + 0.3334 L-Lysine + 0.2342 L-Aspartate + 0.000223 GSH + 0.00376 Sulfate + 0.2874 L-Arginine + 0.1298 CTP + 0.2557 L-Glutamine + 0.2097 L-Serine + 0.000223 TPP + 0.003008 Cu2+ + 0.1493 L-Methionine + 0.1401 UTP + 0.004512 Ca2+ + 0.05523 L-Tryptophan + 0.18 L-Phenylalanine + 0.134 L-Tyrosine + 3.1e-05 Malonyl-CoA + 9.8e-05 Succinyl-CoA + 0.08899 L-Cysteine + 0.000223 Tetrahydrofolate + 0.004512 Cl- + 0.4378 L-Leucine + 0.02481 dATP + 0.03327 Putrescine + 0.0921 L-Histidine + 0.000223 5-10-Methylenetetrahydrofolate + 0.2148 L-Proline + 0.2342 L-Asparagine + 0.003008 Co2+ + 0.4119 L-Valine + 0.2465 L-Threonine + 0.000223 10-Formyltetrahydrofolate + 0.000223 Chorismate + 0.000223 Riboflavin + 0.02561 dGTP + 0.007519 Mg + 0.006744 Spermidine + 0.2823 L-Isoleucine + 0.000223 5-Methyltetrahydrofolate + 0.02561 dCTP + 0.02481 TTP + 0.000223 Siroheme + 5.5e-05 Bactoprenyl diphosphate + 0.006767 Fe2+ + 0.006767 fe3 + 0.001345 two linked disacharide tripeptide murein units (uncrosslinked, middle of chain) + 0.000605 two disacharide linked murein units, tripeptide crosslinked tetrapeptide (A2pm->D-ala) (middle of chain) + 0.005381 two linked disacharide tetrapeptide murein units (uncrosslinked, middle of chain) + 0.005448 two disacharide linked murein units, tetrapeptide corsslinked tetrapeptide (A2pm->D-ala) (middle of chain) + 0.000673 three disacharide linked murein units (tetrapeptide crosslinked tetrapeptide (A2pm->D-ala) & tetrapeptide corsslinked tetrapeptide (A2pm->D-ala)) (middle of chain) -> 59.81 ADP + 58.8062 Phosphate + 0.7498 PPi + 59.81 H+ + Biomass in the cytosol. Biomass_Bacteria, no gene assigned.
- ATP + H2CO3 + Holo-[carboxylase] <-> ADP + Phosphate + H+ + Carboxybiotin-carboxyl-carrier protein in the cytosol. biotin-carboxyl-carrier-protein:carbon-dioxide ligase (ADP-forming) (EC 6.3.4.14), no gene assigned.
- Acetyl-CoA + D-Glucose -> CoA + 6-Acetyl-D-glucose in the cytosol. D-glucose O-acetyltransferase (EC 2.3.1.79), no gene assigned.
- Acetyl-CoA + 2-Oxoglutarate -> CoA + H+ + trans-homoaconitate in the cytosol. alpha-ketoglutarate:CoA ligase (EC 4.1.3.-), no gene assigned.
- Acetyl-CoA + Histone-L-lysine -> CoA + Acetylhistone in the cytosol. Acetyl-CoA:histone acetyltransferase (EC 2.3.1.48), no gene assigned.
- Acetyl-CoA + Phosphinothricin <-> CoA + N-Acetylphinothricin in the cytosol. acetyl-CoA:phosphinothricin N-acetyltransferase (EC 2.3.1.183), no gene assigned.
- 2 L-Glutamate + Oxidizedferredoxin <-> 2-Oxoglutarate + L-Glutamine + 2 H+ + Reducedferredoxin in the cytosol. L-Glutamate:ferredoxin oxidoreductase (transaminating) (EC 1.4.7.1), no gene assigned.
- 2-Oxoglutarate + 4-Hydroxy-L-glutamate <-> L-Glutamate + 4-Hydroxy-2-oxoglutarate in the cytosol. 4-Hydroxy-L-glutamate:2-oxoglutarate aminotransferase (EC 2.6.1.23, 2.6.1.1), no gene assigned.
- ATP + L-Glutamate + 10-Formyltetrahydrofolate -> ADP + Phosphate + H+ + 10-Formyl-THF-L-glutamate in the cytosol. 10-Formyltetrahydrofolate:L-glutamate ligase (ADP-forming) (EC 6.3.2.12, 6.3.2.17), no gene assigned.
- ATP + L-Glutamate + 10-Formyl-THF-L-glutamate -> ADP + Phosphate + H+ + 10-Formyl-THF-polyglutamate in the cytosol. 10-Formyltetrahydrofolyl L-glutamate:L-glutamate gamma-ligase (EC 6.3.2.17), no gene assigned.
- 2-Oxoglutarate + D-Lysine <-> L-Glutamate + 2-Oxo-6-aminocaproate in the cytosol. D-Lysine:2-oxoglutarate aminotransferase (EC 2.6.1.21), no gene assigned.
- NADPH + CO2 + 2-Oxoglutarate -> NADP + 2 H+ + Oxalosuccinate in the cytosol. Oxalosuccinate:NADP+ oxidoreductase (decarboxylating) (EC 1.1.1.42), no gene assigned.
- CO2 + H+ + Succinyl-CoA + Reducedferredoxin <-> CoA + 2-Oxoglutarate + Oxidizedferredoxin in the cytosol. 2-oxoglutarate synthase (rev) (EC 1.2.7.3), no gene assigned.
- NADH + 2-Oxoglutarate + H+ -> NAD + 2-Hydroxyglutarate in the cytosol. rxn11732 (EC 1.1.1.95), no gene assigned.
- 2 Oxidizedferredoxin + H2 -> 2 H+ + 2 Reducedferredoxin in the cytosol. Reduced ferredoxin:H+ oxidoreductase (EC 1.12.7.2), no gene assigned.
- 7 H+ + Sulfite + 3 Reducedferredoxin -> 3 H2O + H2S + 3 Oxidizedferredoxin in the cytosol. Hydrogen-sulfide:ferredoxin oxidoreductase (EC 1.8.7.1), no gene assigned.
- CoA + 2-Oxobutyrate + Oxidizedferredoxin <-> CO2 + H+ + Propionyl-CoA + Reducedferredoxin in the cytosol. 2-oxobutanoate:ferredoxin 2-oxidoreductase (CoA-propionylating) (EC 1.2.7.1, 1.2.7.2), no gene assigned.
- 3 H2O + Selenide + 6 Oxidizedferredoxin <-> 6 H+ + Selenite + 6 Reducedferredoxin in the cytosol. Hydrogen-sulfide:ferredoxin oxidoreductase (EC 1.8.7.1), no gene assigned.
- 4 NADPH + 2 H+ + Selenite -> 3 H2O + 4 NADP + Selenide in the cytosol. Hydrogen selenide:NADP+ oxidoreductase (EC 1.8.1.2), no gene assigned.
- AMP + Cytochrome c3+ + Selenite -> 2 H+ + Cytochrome c2+ + Adenylylselenate in the cytosol. AMP,sulfite:(acceptor) oxidoreductase (EC 1.8.99.2), no gene assigned.
- 2 Cytochrome c2+ + Adenylylselenate -> AMP + 2 Cytochrome c3+ + Selenite in the cytosol. AMP,sulfite:(acceptor) oxidoreductase (EC 1.8.99.2), no gene assigned.
- 3 NADP + 9 H+ + Selenite -> 3 H2O + 3 NADPH + Selenide in the cytosol. Hydrogen selenide:NADP+ oxidoreductase (EC 1.8.1.2), no gene assigned.
- ATP + Adenylylselenate <-> ADP + H+ + 3'-Phosphoadenylylselenate in the cytosol. ATP:adenylylsulfate 3'-phosphotransferase (EC 2.7.1.25), no gene assigned.
- Pyruvate + H+ + Protein N-pros-phosphohistidine -> Phosphoenolpyruvate + Protein histidine in the cytosol. Phosphoenolpyruvate:protein-L-histidine N-pros-phosphotransferase (EC 2.7.3.9), no gene assigned.
- UDP + Phosphoenolpyruvate -> Pyruvate + UTP in the cytosol. UTP:pyruvate O2-phosphotransferase (EC 2.7.1.40), no gene assigned.
- CoA + Pyruvate + FMN + H+ -> CO2 + Acetyl-CoA + FMNH2 in the cytosol. PDH2 (EC 1.2.7.1), no gene assigned.
- 5-10-Methylenetetrahydrofolate + dUMP + FMNH2 <-> FMN + Tetrahydrofolate + dTMP in the cytosol. TMDSf (EC 2.1.1.45), no gene assigned.
- NAD + Tetrahydrofolate -> NADH + 3 H+ + Folate in the cytosol. 5,6,7,8-Tetrahydrofolate:NAD+ oxidoreductase (EC 1.5.1.3), no gene assigned.
- NADP + Tetrahydrofolate -> NADPH + 3 H+ + Folate in the cytosol. 5,6,7,8-Tetrahydrofolate:NADP+ oxidoreductase (EC 1.5.1.3), no gene assigned.
- Pyruvate + dCTP <-> Phosphoenolpyruvate + dCDP in the cytosol. rxn90004 (EC 2.7.1.40), no gene assigned.
- Phosphoenolpyruvate + IDP -> Pyruvate + ITP in the cytosol. ITP:pyruvate O2-phosphotransferase (EC 2.7.1.40), no gene assigned.
- Pyruvate + TTP <-> Phosphoenolpyruvate + dTDP in the cytosol. rxn90005 (EC 2.7.1.40), no gene assigned.
- H2O + Phosphoenolpyruvate + N-Acyl-D-mannosamine 6-phosphate -> Phosphate + H+ + N-Acylneuraminate 9-phosphate in the cytosol. N-Acylneuraminate 9-phosphate pyruvate-lyase (EC 2.5.1.57), no gene assigned.
- ITP + D-fructose-6-phosphate -> IDP + D-fructose-1,6-bisphosphate in the cytosol. ITP:D-fructose-6-phosphate 1-phosphotransferase (EC 2.7.1.11), no gene assigned.
- AMP + ITP <-> ADP + IDP in the cytosol. adentylate kinase (ITP) (EC 2.7.4.3), no gene assigned.
- ITP + Sedoheptulose7-phosphate -> IDP + Sedoheptulose 1,7-bisphosphate in the cytosol. ITP:Sedoheptulose 7-phosphate 1-phosphotransferase (EC 2.7.1.11), no gene assigned.
- UTP + D-fructose-6-phosphate -> UDP + D-fructose-1,6-bisphosphate in the cytosol. UTP:D-fructose-6-phosphate 1-phosphotransferase (EC 2.7.1.11), no gene assigned.
- UTP + Sedoheptulose7-phosphate -> UDP + Sedoheptulose 1,7-bisphosphate in the cytosol. UTP:Sedoheptulose 7-phosphate 1-phosphotransferase (EC 2.7.1.11), no gene assigned.
- UTP + N-Acetyl-D-glucosamine1-phosphate <-> PPi + UDP-N-acetyl-D-galactosamine in the cytosol. UDP-N-acetylglucosamine diphosphorylase (EC 2.7.7.23), no gene assigned.
- H2O + UDP-N-acetyl-D-galactosamine -> UMP + N-Acetyl-D-galactosamine 1-phosphate in the cytosol. UDP-N-acetyl-D-galactosamine pyrophosphohydrolase (periplasm) (EC 3.6.1.45), no gene assigned.
- Undecaprenylphosphate + UDP-N-acetylmuramoyl-L-alanyl-D-glutamyl-L-lysyl-D-alanyl-D-alanine <-> UMP + N-acetylmuramoyl-L-alanyl-D-glutamyl-L-lysyl-D-alanyl-D-alanine-diphosphoundecaprenol in the cytosol. UDPMurAc(oyl-L-Ala-D-gamma-Glu-L-Lys-D-Ala-D-Ala):undecaprenyl- (EC 2.7.8.13), no gene assigned.
- UDP-N-acetylglucosamine + N-acetylmuramoyl-L-alanyl-D-glutamyl-L-lysyl-D-alanyl-D-alanine-diphosphoundecaprenol <-> UDP + Undecaprenyl-diphospho-N-acetylmuramoyl-(N-acetylglucosamine)-L-alanyl-D-glutamyl-L-lysyl-D-alanyl-D-alanine in the cytosol. UDP-N-acetylglucosamine-N-acetylmuramyl-(pentapeptide)pyrophosphoryl-undecaprenol N-acetylglucosamine transferase (EC 2.4.1.227), no gene assigned.
- ATP + NH3 + Undecaprenyl-diphospho-N-acetylmuramoyl-(N-acetylglucosamine)-L-alanyl-D-glutamyl-L-lysyl-D-alanyl-D-alanine -> ADP + Phosphate + H+ + Undecaprenyl-diphospho-N-acetylmuramoyl-(N-acetylglucosamine)-L-alanyl-D-glutaminyl-L-lysyl-D-alanyl-D-alanine in the cytosol. Undecaprenyl-diphospho-N-acetylmuramoyl-(N-acetylglucosamine)- (EC 6.3.1.2), no gene assigned.
- Undecaprenyl-diphospho-N-acetylmuramoyl-(N-acetylglucosamine)-L-alanyl-D-glutaminyl-L-lysyl-D-alanyl-D-alanine + 5 Glycyl-tRNA(Gly) -> 5 H+ + Undecaprenyl-diphospho-N-acetylmuramoyl-(N-acetylglucosamine)-L- alanyl-D-glutaminyl-L-lysyl-(glycyl)5-D-alanyl-D-alanine + 5 tRNA(Gly) in the cytosol. L-Alanyl-tRNA:UDP-N-acetylmuramoyl-L-alanyl-D-glutamyl-L-lysyl-D- (EC 2.3.2.10), no gene assigned.
- 4 H+ + Undecaprenyl-diphospho-N-acetylmuramoyl-(N-acetylglucosamine)-L- alanyl-D-isoglutaminyl-L-lysyl-(glycyl)5-D-alanyl-D-alanine + 5 tRNA(Gly) -> Undecaprenyl-diphospho-N-acetylmuramoyl-(N-acetylglucosamine)-L-alanyl-D-isoglutaminyl-L-lysyl-D-alanyl-D-alanine + 5 Glycyl-tRNA(Gly) in the cytosol. L-Alanyl-tRNA:UDP-N-acetylmuramoyl-L-alanyl-D-glutamyl-L-lysyl-D- (EC 2.3.2.10), no gene assigned.
- Undecaprenyl-diphospho-N-acetylmuramoyl-(N-acetylglucosamine)-L-alanyl-D-glutaminyl-meso-2,6-diaminopimeloyl-D-alanyl-D-alanine + 5 Glycyl-tRNA(Gly) -> 5 H+ + Undecaprenyl-diphospho-N-acetylmuramoyl-(N-acetylglucosamine)-L- alanyl-D-glutaminyl-meso-2,6-diaminopimeloyl-(glycyl)5-D-alanyl-D- alanine + 5 tRNA(Gly) in the cytosol. L-Alanyl-tRNA:UDP-N-acetylmuramoyl-L-alanyl-D-glutamyl-L-lysyl-D- (EC 2.3.2.10), no gene assigned.
- H2O + N-Acetyl-D-galactosamine 1-phosphate -> Phosphate + H+ + N-Acetyl-D-chondrosamine in the cytosol. N-acetyl-D-galactosamine 1-phosphatase (periplasm) (EC 3.1.3.10), no gene assigned.
- 2-Oxobutyrate + 2-Hydroxyethyl-ThPP -> TPP + 2-Aceto-2-hydroxybutanoate in the cytosol. (S)-2-Aceto-2-hydroxybutanoate pyruvate-lyase (carboxylating) (EC 2.2.1.6), no gene assigned.
- TPP + D-Xylulose5-phosphate <-> Glyceraldehyde3-phosphate + 2-(1,2-Dihydroxyethyl)-TPP in the cytosol. D-xylulose-5-phosphate:thiamin diphosphate (EC 2.2.1.1, 2.2.1.3), no gene assigned.
- TPP + Sedoheptulose7-phosphate <-> ribose-5-phosphate + 2-(1,2-Dihydroxyethyl)-TPP in the cytosol. D-Sedoheptulose-7-phosphate:thiamin diphosphate (EC 2.2.1.1), no gene assigned.
- CTP + Sedoheptulose7-phosphate -> CDP + Sedoheptulose 1,7-bisphosphate in the cytosol. CTP:Sedoheptulose 7-phosphate 1-phosphotransferase (EC 2.7.1.11), no gene assigned.
- CTP + N-Acylneuraminate -> PPi + CMP-N-acylneuraminate in the cytosol. CTP:N-acylneuraminate cytidylyltransferase (EC 2.7.7.43), no gene assigned.
- CTP + 1,2-didodecanoyl-sn-glycerol 3-phosphate <-> PPi + CDP-1,2-didodecanoylglycerol in the cytosol. CDP-diacylglycerol synthetase (n-C12:0) (EC 2.7.7.41), no gene assigned.
- Glycerol-3-phosphate + CDP-1,2-didodecanoylglycerol <-> CMP + Phosphatidylglycerophosphate didodecanoyl in the cytosol. Phosphatidylglycerol synthase (n-C12:0) (EC 2.7.8.5), no gene assigned.
- H2O + Phosphatidylglycerophosphate didodecanoyl -> Phosphate + H+ + Phosphatidylglycerol didodecanoyl in the cytosol. phosphatidylglycerol phosphate phosphatase (n-C14:0) (EC 3.1.3.27), no gene assigned.
- CTP + 1,2-ditetradecanoyl-sn-glycerol 3-phosphate <-> PPi + CDP-1,2-ditetradecanoylglycerol in the cytosol. CDP-diacylglycerol synthetase (n-C14:0) (EC 2.7.7.41), no gene assigned.
- Glycerol-3-phosphate + CDP-1,2-ditetradecanoylglycerol <-> CMP + Phosphatidylglycerophosphate ditetradecanoyl in the cytosol. Phosphatidylglycerol synthase (n-C14:0) (EC 2.7.8.5), no gene assigned.
- H2O + Phosphatidylglycerophosphate ditetradecanoyl -> Phosphate + H+ + Phosphatidylglycerol ditetradecanoyl in the cytosol. phosphatidylglycerol phosphate phosphatase (n-C14:0) (EC 3.1.3.27), no gene assigned.
- CTP + 1,2-ditetradec-7-enoyl-sn-glycerol 3-phosphate <-> PPi + CDP-1,2-ditetradec-7-enoylglycerol in the cytosol. CDP-diacylglycerol synthetase (n-C14:1) (EC 2.7.7.41), no gene assigned.
- Glycerol-3-phosphate + CDP-1,2-ditetradec-7-enoylglycerol <-> CMP + Phosphatidylglycerophosphate ditetradec-7-enoyl in the cytosol. Phosphatidylglycerol synthase (n-C14:1) (EC 2.7.8.5), no gene assigned.
- H2O + Phosphatidylglycerophosphate ditetradec-7-enoyl -> Phosphate + H+ + Phosphatidylglycerol ditetradec-7-enoyl in the cytosol. phosphatidylglycerol phosphate phosphatase (n-C14:1) (EC 3.1.3.27), no gene assigned.
- CTP + 1,2-dihexadecanoyl-sn-glycerol 3-phosphate <-> PPi + CDP-1,2-dihexadecanoylglycerol in the cytosol. CDP-diacylglycerol synthetase (n-C16:0) (EC 2.7.7.41), no gene assigned.
- Glycerol-3-phosphate + CDP-1,2-dihexadecanoylglycerol -> CMP + Phosphatidylglycerophosphate dihexadecanoyl in the cytosol. Phosphatidylglycerol synthase (n-C16:0) (EC 2.7.8.5), no gene assigned.
- H2O + Phosphatidylglycerophosphate dihexadecanoyl -> Phosphate + H+ + Phosphatidylglycerol dihexadecanoyl in the cytosol. phosphatidylglycerol phosphate phosphatase (n-C16:0) (EC 3.1.3.27), no gene assigned.
- CTP + 1,2-dihexadec-9-enoyl-sn-glycerol 3-phosphate <-> PPi + CDP-1,2-dihexadec-9-enoylglycerol in the cytosol. CDP-diacylglycerol synthetase (n-C16:1) (EC 2.7.7.41), no gene assigned.
- Glycerol-3-phosphate + CDP-1,2-dihexadec-9-enoylglycerol <-> CMP + Phosphatidylglycerophosphate dihexadec-9-enoyl in the cytosol. Phosphatidylglycerol synthase (n-C16:1) (EC 2.7.8.5), no gene assigned.
- H2O + Phosphatidylglycerophosphate dihexadec-9-enoyl -> Phosphate + H+ + Phosphatidylglycerol dihexadec-9-enoyl in the cytosol. phosphatidylglycerol phosphate phosphatase (n-C16:1) (EC 3.1.3.27), no gene assigned.
- CTP + 1,2-dioctadecanoyl-sn-glycerol 3-phosphate <-> PPi + CDP-1,2-dioctadecanoylglycerol in the cytosol. CDP-diacylglycerol synthetase (n-C18:0) (EC 2.7.7.41), no gene assigned.
- Glycerol-3-phosphate + CDP-1,2-dioctadecanoylglycerol <-> CMP + Phosphatidylglycerophosphate dioctadecanoyl in the cytosol. Phosphatidylglycerol synthase (n-C18:0) (EC 2.7.8.5), no gene assigned.
- H2O + Phosphatidylglycerophosphate dioctadecanoyl -> Phosphate + H+ + Phosphatidylglycerol dioctadecanoyl in the cytosol. phosphatidylglycerol phosphate phosphatase (n-C18:0) (EC 3.1.3.27), no gene assigned.
- CTP + 1,2-dioctadec-11-enoyl-sn-glycerol 3-phosphate <-> PPi + CDP-1,2-dioctadec-11-enoylglycerol in the cytosol. CDP-diacylglycerol synthetase (n-C18:1) (EC 2.7.7.41), no gene assigned.
- Glycerol-3-phosphate + CDP-1,2-dioctadec-11-enoylglycerol <-> CMP + Phosphatidylglycerophosphate dioctadec-11-enoyl in the cytosol. Phosphatidylglycerol synthase (n-C18:1) (EC 2.7.8.5), no gene assigned.
- H2O + Phosphatidylglycerophosphate dioctadec-11-enoyl -> Phosphate + H+ + Phosphatidylglycerol dioctadec-11-enoyl in the cytosol. phosphatidylglycerol phosphate phosphatase (n-C18:1) (EC 3.1.3.27), no gene assigned.
- CTP + flavodoxin (reduced) <-> H2O + dCTP + flavodoxin (oxidized) in the cytosol. ribonucleoside-triphosphate reductase (CTP) (flavodoxin), no gene assigned.
- NADPH + H+ + flavodoxin (oxidized) <-> NADP + flavodoxin (reduced) in the cytosol. flavodoxin reductase (NADPH) (EC 1.18.1.2), no gene assigned.
- ATP + flavodoxin (reduced) <-> H2O + dATP + flavodoxin (oxidized) in the cytosol. ribonucleoside-triphosphate reductase (ATP) (flavodoxin), no gene assigned.
- H+ + dATP + 3-Phosphoglycerate <-> dADP + 1,3-Bisphospho-D-glycerate in the cytosol. rxn90003 (EC 2.7.2.3), no gene assigned.
- H2O + 1,3-Bisphospho-D-glycerate -> Phosphate + 2 H+ + 3-Phosphoglycerate in the cytosol. 3-Phospho-D-glyceroyl phosphate phosphohydrolase (EC 3.6.1.7), no gene assigned.
- H+ + 3-Phosphoglycerate + dGTP <-> 1,3-Bisphospho-D-glycerate + dGDP in the cytosol. rxn90002 (EC 2.7.2.3), no gene assigned.
- CTP + Mevalonic acid -> CDP + 5-phosphomevalonate in the cytosol. mevalonate kinase (ctp) (EC 2.7.1.36), no gene assigned.
- CTP + L-Cysteine + 4-phosphopantothenate -> Phosphate + H+ + CDP + (R)-4'-Phosphopantothenoyl-L-cysteine in the cytosol. phosphopantothenate-cysteine ligase (EC 6.3.2.5), no gene assigned.
- CTP + 1,2-diisoheptadecanoyl-sn-glycerol 3-phosphate <-> PPi + CDP-1,2-diisoheptadecanoylglycerol in the cytosol. isoheptadecanoyl-phosphatidate cytidylyltransferase (EC 2.7.7.41), no gene assigned.
- Glycerol-3-phosphate + CDP-1,2-diisoheptadecanoylglycerol -> CMP + Diisoheptadecanoylphosphatidylglycerophosphate in the cytosol. isoheptadecanoyl-CDPdiacylglycerol:sn-glycerol-3-phosphate 3-phosphatidyltransferase (EC 2.7.8.5), no gene assigned.
- H2O + Diisoheptadecanoylphosphatidylglycerophosphate -> Phosphate + H+ + Diisoheptadecanoylphosphatidylglycerol in the cytosol. isoheptadecanoyl-Phosphatidylglycerophosphate phosphohydrolase (EC 3.1.3.27), no gene assigned.
- CTP + 1,2-dianteisoheptadecanoyl-sn-glycerol 3-phosphate <-> PPi + CDP-1,2-dianteisoheptadecanoylglycerol in the cytosol. anteisoheptadecanoyl-phosphatidate cytidylyltransferase (EC 2.7.7.41), no gene assigned.
- Glycerol-3-phosphate + CDP-1,2-dianteisoheptadecanoylglycerol -> CMP + Dianteisoheptadecanoylphosphatidylglycerophosphate in the cytosol. anteisoheptadecanoyl-CDPdiacylglycerol:sn-glycerol-3-phosphate 3-phosphatidyltransferase (EC 2.7.8.5), no gene assigned.
- H2O + Dianteisoheptadecanoylphosphatidylglycerophosphate -> Phosphate + H+ + Dianteisoheptadecanoylphosphatidylglycerol in the cytosol. anteisoheptadecanoyl-Phosphatidylglycerophosphate phosphohydrolase (EC 3.1.3.27), no gene assigned.
- CTP + 1,2-diisotetradecanoyl-sn-glycerol 3-phosphate <-> PPi + CDP-1,2-diisotetradecanoylglycerol in the cytosol. isotetradecanoyl-phosphatidate cytidylyltransferase (EC 2.7.7.41), no gene assigned.
- Glycerol-3-phosphate + CDP-1,2-diisotetradecanoylglycerol -> CMP + Diisotetradecanoylphosphatidylglycerophosphate in the cytosol. isotetradecanoyl-CDPdiacylglycerol:sn-glycerol-3-phosphate 3-phosphatidyltransferase (EC 2.7.8.5), no gene assigned.
- H2O + Diisotetradecanoylphosphatidylglycerophosphate -> Phosphate + H+ + Diisotetradecanoylphosphatidylglycerol in the cytosol. isotetradecanoyl-Phosphatidylglycerophosphate phosphohydrolase (EC 3.1.3.27), no gene assigned.
- CTP + 1,2-diisopentadecanoyl-sn-glycerol 3-phosphate <-> PPi + CDP-1,2-diisopentadecanoylglycerol in the cytosol. isopentadecanoyl-phosphatidate cytidylyltransferase (EC 2.7.7.41), no gene assigned.
- Glycerol-3-phosphate + CDP-1,2-diisopentadecanoylglycerol -> CMP + Diisopentadecanoylphosphatidylglycerophosphate in the cytosol. isopentadecanoyl-CDPdiacylglycerol:sn-glycerol-3-phosphate 3-phosphatidyltransferase (EC 2.7.8.5), no gene assigned.
- H2O + Diisopentadecanoylphosphatidylglycerophosphate -> Phosphate + H+ + Diisopentadecanoylphosphatidylglycerol in the cytosol. isopentadecanoyl-Phosphatidylglycerophosphate phosphohydrolase (EC 3.1.3.27), no gene assigned.
- CTP + 1,2-dianteisopentadecanoyl-sn-glycerol 3-phosphate <-> PPi + CDP-1,2-dianteisopentadecanoylglycerol in the cytosol. anteisopentadecanoyl-phosphatidate cytidylyltransferase (EC 2.7.7.41), no gene assigned.
- Glycerol-3-phosphate + CDP-1,2-dianteisopentadecanoylglycerol -> CMP + Dianteisopentadecanoylphosphatidylglycerophosphate in the cytosol. anteisopentadecanoyl-CDPdiacylglycerol:sn-glycerol-3-phosphate 3-phosphatidyltransferase (EC 2.7.8.5), no gene assigned.
- H2O + Dianteisopentadecanoylphosphatidylglycerophosphate -> Phosphate + H+ + Dianteisopentadecanoylphosphatidylglycerol in the cytosol. anteisopentadecanoyl-Phosphatidylglycerophosphate phosphohydrolase (EC 3.1.3.27), no gene assigned.
- CTP + 1,2-diisohexadecanoyl-sn-glycerol 3-phosphate <-> PPi + CDP-1,2-diisohexadecanoylglycerol in the cytosol. isohexadecanoyl-phosphatidate cytidylyltransferase (EC 2.7.7.41), no gene assigned.
- Glycerol-3-phosphate + CDP-1,2-diisohexadecanoylglycerol -> CMP + Diisohexadecanoylphosphatidylglycerophosphate in the cytosol. isohexadecanoyl-CDPdiacylglycerol:sn-glycerol-3-phosphate 3-phosphatidyltransferase (EC 2.7.8.5), no gene assigned.
- H2O + Diisohexadecanoylphosphatidylglycerophosphate -> Phosphate + H+ + Diisohexadecanoylphosphatidylglycerol in the cytosol. isohexadecanoyl-Phosphatidylglycerophosphate phosphohydrolase (EC 3.1.3.27), no gene assigned.
- D-glucose-6-phosphate <-> D-fructose-6-phosphate in the cytosol. D-Glucose-6-phosphate ketol-isomerase (EC 5.3.1.9), no gene assigned.
- D-mannose-6-phosphate <-> D-fructose-6-phosphate in the cytosol. D-Mannose-6-phosphate ketol-isomerase (EC 5.3.1.8), no gene assigned.
- NADP + trans-1,2-Dihydrobenzene-1,2-diol -> NADPH + H+ + Catechol in the cytosol. trans-1,2-dihydrobenzene-1,2-diol:NADP+ oxidoreductase (EC 1.3.1.20), no gene assigned.
- H2O + Glycerophosphodiester -> Alcohol + Glycerol-3-phosphate in the cytosol. Glycerophosphodiester glycerophosphohydrolase (EC 3.1.4.46), no gene assigned.
- H2O + Alcohol + R-S-S-R -> 2 RSH + ROOH in the cytosol. thiol-containing-reductant:hydroperoxide oxidoreductase (EC 1.11.1.15), no gene assigned.
- 2 RSH + ROOH <-> H2O + ROH + R-S-S-R in the cytosol. thiol-containing-reductant:hydroperoxide oxidoreductase (EC 1.11.1.15), no gene assigned.
- Glycerol-3-phosphate + 0.1 Palmitoyl-CoA + 0.03 strcoa + 0.03 Myristoyl-CoA + 0.07 fa11coa + 0.17 fa12coa + 0.01 fa1coa + 0.2 fa3coa + 0.34 fa4coa + 0.05 fa6coa <-> CoA + 0.01 1ag3p_BS in the cytosol. G3POA_BS (EC 2.3.1.15), no gene assigned.
- Glycerol-3-phosphate + 0.1 Palmitoyl-CoA + 0.03 strcoa + 0.03 Myristoyl-CoA + 0.07 Iso-C17:0 CoA + 0.17 Anteiso-C17:0 CoA + 0.01 Iso-C14:0 CoA + 0.2 Iso-C15:0 CoA + 0.34 Anteiso-C15:0 CoA + 0.05 Iso-C16:0 CoA <-> CoA + 0.01 1ag3p_BS in the cytosol. glycerol-3-phosphate O-acyltransferase (EC 2.3.1.15), no gene assigned.
- Glycerol-3-phosphate + Dodecanoyl-ACP -> ACP + 1-dodecanoyl-sn-glycerol 3-phosphate in the cytosol. glycerol-3-phosphate acyltransferase (C12:0) (EC 2.3.1.15), no gene assigned.
- CoA + Myristoyl-ACP <-> Myristoyl-CoA + ACP in the cytosol. tetradecanoyl-ACP:[acyl-carrier-protein] transferase (EC 2.3.1.1), no gene assigned.
- Glycerol-3-phosphate + Myristoyl-CoA -> CoA + 1-tetradecanoyl-sn-glycerol 3-phosphate in the cytosol. myristoyl-glycerol-3-phosphate O-acyltransferase (EC 2.3.1.15), no gene assigned.
- Myristoyl-ACP + 1-tetradecanoyl-sn-glycerol 3-phosphate -> ACP + 1,2-ditetradecanoyl-sn-glycerol 3-phosphate in the cytosol. 1-tetradecanoyl-sn-glycerol 3-phosphate O-acyltransferase (n-C14:0) (EC 2.3.1.51), no gene assigned.
- Tetradecenoyl-ACP + 1-tetradec-7-enoyl-sn-glycerol 3-phosphate <-> ACP + 1,2-ditetradec-7-enoyl-sn-glycerol 3-phosphate in the cytosol. 1-tetradec-7-enoyl-sn-glycerol 3-phosphate O-acyltransferase (n-C14:1) (EC 2.3.1.51), no gene assigned.
- Octadecenoyl-ACP + 1-octadec-11-enoyl-sn-glycerol 3-phosphate <-> ACP + 1,2-dioctadec-11-enoyl-sn-glycerol 3-phosphate in the cytosol. 1-octadec-7-enoyl-sn-glycerol 3-phosphate O-acyltransferase (n-C18:1) (EC 2.3.1.51), no gene assigned.
- Glycerol-3-phosphate + Tetradecenoyl-ACP <-> ACP + 1-tetradec-7-enoyl-sn-glycerol 3-phosphate in the cytosol. glycerol-3-phosphate acyltransferase (C14:1) (EC 2.3.1.15), no gene assigned.
- Glycerol-3-phosphate + Octadecenoyl-ACP <-> ACP + 1-octadec-11-enoyl-sn-glycerol 3-phosphate in the cytosol. glycerol-3-phosphate acyltransferase (C18:1) (EC 2.3.1.15), no gene assigned.
- H2O + 1-octadec-11-enoyl-sn-glycerol 3-phosphate -> H+ + Glycerol-3-phosphate + octadecenoate in the cytosol. Lysophospholipase L1 (2-acylglycerophosphotidate, n-C18:1) (periplasm) (EC 3.1.1.5), no gene assigned.
- Glycerol-3-phosphate + Myristoyl-ACP -> ACP + 1-tetradecanoyl-sn-glycerol 3-phosphate in the cytosol. glycerol-3-phosphate acyltransferase (C14:0) (EC 2.3.1.15), no gene assigned.
- H2O + 1-tetradecanoyl-sn-glycerol 3-phosphate -> H+ + Glycerol-3-phosphate + Myristic acid in the cytosol. Lysophospholipase L1 (2-acylglycerophosphotidate, n-C14:0) (periplasm) (EC 3.1.1.5), no gene assigned.
- Glycerol-3-phosphate + Palmitoyl-ACP -> ACP + 1-hexadecanoyl-sn-glycerol 3-phosphate in the cytosol. glycerol-3-phosphate acyltransferase (C16:0) (EC 2.3.1.15), no gene assigned.
- Palmitoyl-ACP + 1-hexadecanoyl-sn-glycerol 3-phosphate -> ACP + 1,2-dihexadecanoyl-sn-glycerol 3-phosphate in the cytosol. 1-hexadecanoyl-sn-glycerol 3-phosphate O-acyltransferase (n-C16:0) (EC 2.3.1.51), no gene assigned.
- H2O + 1,2-dihexadecanoyl-sn-glycerol 3-phosphate -> Phosphate + H+ + 1,2-Diacyl-sn-glycerol dihexadecanoyl in the cytosol. Phosphatidate phosphatase (n-C16:0) (EC 3.1.3.4), no gene assigned.
- ATP + 1,2-Diacyl-sn-glycerol dihexadecanoyl -> ADP + 1,2-dihexadecanoyl-sn-glycerol 3-phosphate in the cytosol. diacylglycerol kinase (n-C16:0) (EC 2.7.1.107), no gene assigned.
- H2O + 1-hexadecanoyl-sn-glycerol 3-phosphate -> H+ + Glycerol-3-phosphate + Palmitate in the cytosol. Lysophospholipase L1 (2-acylglycerophosphotidate, n-C16:0) (periplasm) (EC 3.1.1.5), no gene assigned.
- Glycerol-3-phosphate + Hexadecenoyl-ACP -> ACP + 1-hexadec-9-enoyl-sn-glycerol 3-phosphate in the cytosol. glycerol-3-phosphate acyltransferase (C16:1) (EC 2.3.1.15), no gene assigned.
- Hexadecenoyl-ACP + 1-hexadec-9-enoyl-sn-glycerol 3-phosphate -> ACP + 1,2-dihexadec-9-enoyl-sn-glycerol 3-phosphate in the cytosol. 1-hexadec-7-enoyl-sn-glycerol 3-phosphate O-acyltransferase (n-C16:1) (EC 2.3.1.51), no gene assigned.
- H2O + 1,2-dihexadec-9-enoyl-sn-glycerol 3-phosphate -> Phosphate + H+ + 1,2-Diacyl-sn-glycerol dihexadec-9-enoyl in the cytosol. Phosphatidate phosphatase (n-C16:1) (EC 3.1.3.4), no gene assigned.
- ATP + 1,2-Diacyl-sn-glycerol dihexadec-9-enoyl -> ADP + 1,2-dihexadec-9-enoyl-sn-glycerol 3-phosphate in the cytosol. diacylglycerol kinase (n-C16:1) (EC 2.7.1.107), no gene assigned.
- H2O + 1-hexadec-9-enoyl-sn-glycerol 3-phosphate -> H+ + Glycerol-3-phosphate + hexadecenoate in the cytosol. Lysophospholipase L1 (2-acylglycerophosphotidate, n-C16:1) (periplasm) (EC 3.1.1.5), no gene assigned.
- Glycerol-3-phosphate + Octadecanoyl-ACP -> ACP + 1-octadecanoyl-sn-glycerol 3-phosphate in the cytosol. glycerol-3-phosphate acyltransferase (C18:0) (EC 2.3.1.15), no gene assigned.
- Octadecanoyl-ACP + 1-octadecanoyl-sn-glycerol 3-phosphate -> ACP + 1,2-dioctadecanoyl-sn-glycerol 3-phosphate in the cytosol. 1-octadecanoyl-sn-glycerol 3-phosphate O-acyltransferase (n-C18:0) (EC 2.3.1.51), no gene assigned.
- H2O + 1,2-dioctadecanoyl-sn-glycerol 3-phosphate -> Phosphate + H+ + 1,2-Diacyl-sn-glycerol dioctadecanoyl in the cytosol. Phosphatidate phosphatase (n-C18:0) (EC 3.1.3.4), no gene assigned.
- ATP + 1,2-Diacyl-sn-glycerol dioctadecanoyl -> ADP + 1,2-dioctadecanoyl-sn-glycerol 3-phosphate in the cytosol. diacylglycerol kinase (n-C18:0) (EC 2.7.1.107), no gene assigned.
- H2O + 1-octadecanoyl-sn-glycerol 3-phosphate -> H+ + Glycerol-3-phosphate + ocdca in the cytosol. Lysophospholipase L1 (2-acylglycerophosphotidate, n-C18:0) (periplasm) (EC 3.1.1.5), no gene assigned.
- Glycerol-3-phosphate + Palmitoyl-CoA -> CoA + 1-hexadecanoyl-sn-glycerol 3-phosphate in the cytosol. palmitoyl-glycerol-3-phosphate O-acyltransferase (EC 2.3.1.15), no gene assigned.